L-methionine biosynthesis via de novo pathway in Sphaerisporangium album

Class: Amino-acid biosynthesis. Proteins placed by automatic annotation (unreviewed entries).

Sub-pathway: L-homoserine from L-aspartate
Step 1 of 3: aspartate kinase (EC 2.7.2.4). Genes: DQ384_17985 (A0A367FI39)
  L-aspartate + ATP = 4-phospho-L-aspartate + ADP [RHEA:23776]
Step 2 of 3: aspartate-semialdehyde dehydrogenase (EC 1.2.1.11). Genes: asd (DQ384_17980, A0A367FKG1)
  L-aspartate 4-semialdehyde + phosphate + NADP(+) = 4-phospho-L-aspartate + NADPH + H(+) [RHEA:24284]
Step 3 of 3: homoserine dehydrogenase (EC 1.1.1.3). Genes: DQ384_13170 (A0A367FN27)
  L-homoserine + NAD(+) = L-aspartate 4-semialdehyde + NADH + H(+) [RHEA:15757]
  L-homoserine + NADP(+) = L-aspartate 4-semialdehyde + NADPH + H(+) [RHEA:15761]

Sub-pathway: L-methionine from L-homocysteine (MetH route)
Step 1 of 1: methionine synthase (EC 2.1.1.13). Genes: metH (DQ384_19420, A0A367FHB2), DQ384_17540 (A0A367FJY6)
  (6S)-5-methyl-5,6,7,8-tetrahydrofolate + L-homocysteine = (6S)-5,6,7,8-tetrahydrofolate + L-methionine [RHEA:11172]

Not placed at a step:
Other members. Genes: DQ384_21500 (A0A367FF48)
